Organism: Arabidopsis thaliana
Source: MapMan bin assignment (PLAZA 5.0)

Genes assigned to this bin (2):
- AT3G06680 (Ribosomal L29e protein family)
- AT3G06700 (Ribosomal L29e protein family)

MapMan bin: Protein biosynthesis > ribosome biogenesis > large ribosomal subunit (LSU) > LSU proteome > component RPL29
Identifier: 17.1.2.1.30
Parent bin: Protein biosynthesis > ribosome biogenesis > large ribosomal subunit (LSU) > LSU proteome
